Propanoate metabolism - Chromohalobacter canadensis
KEGG pathway ccag00640
Organism: Chromohalobacter canadensis (Prokaryotes > Bacteria > other Gammaproteobacteria > Chromohalobacter)
Derived from the reference map by orthology, which does not show that the pathway is active here.
Only part of this genome's gene assignments is listed here.
Class: Metabolism > Carbohydrate metabolism

Reactions
Propenoyl-CoA <=> 3-Hydroxypropionyl-CoA. 3-Hydroxypropionyl-CoA <=> Propenoyl-CoA + H2O (R03045, EC 4.2.1.17). Catalysed by 3-hydroxyacyl-CoA dehydrogenase / enoyl-CoA hydratase / 3-hydroxybutyryl-CoA epimerase / enoyl-CoA isomerase: fadB (SR908_02710).
3-Oxopropanoate => Acetyl-CoA. 3-Oxopropanoate + CoA + NAD+ <=> Acetyl-CoA + CO2 + NADH + H+ (R00705, EC 1.2.1.18, 1.2.1.27). Catalysed by malonate-semialdehyde dehydrogenase (acetylating) / methylmalonate-semialdehyde dehydrogenase: SR908_02675, SR908_11560, SR908_13160.
3-Oxopropanoate => Acetyl-CoA. 3-Oxopropanoate + CoA + NADP+ <=> Acetyl-CoA + CO2 + NADPH + H+ (R00706, EC 1.2.1.18). Catalysed by malonate-semialdehyde dehydrogenase (acetylating) / methylmalonate-semialdehyde dehydrogenase: SR908_02675, SR908_11560, SR908_13160.
Oxaloacetate + Propanoyl-CoA <=> 2-Methylcitrate. 2-Methylcitrate + CoA <=> Propanoyl-CoA + Oxaloacetate + H2O (R00931, EC 2.3.3.5). Catalysed by 2-methylcitrate synthase: prpC (SR908_02855).
2-Methylcitrate => (Z)-But-2-ene-1,2,3-tricarboxylate. 2-Methylcitrate <=> (Z)-But-2-ene-1,2,3-tricarboxylate + H2O (R04424, EC 4.2.1.79). Catalysed by 2-methylcitrate dehydratase: prpD (SR908_02850).
(Z)-But-2-ene-1,2,3-tricarboxylate <=> (2S,3R)-3-Hydroxybutane-1,2,3-tricarboxylate. (2S,3R)-3-Hydroxybutane-1,2,3-tricarboxylate <=> (Z)-But-2-ene-1,2,3-tricarboxylate + H2O (R04425, EC 4.2.1.99). Catalysed by aconitate hydratase 2 / 2-methylisocitrate dehydratase: acnB (SR908_01215); aconitate hydratase A / 2-methylisocitrate dehydratase: acnA (SR908_05810).
(2S,3R)-3-Hydroxybutane-1,2,3-tricarboxylate <=> Succinate. (2S,3R)-3-Hydroxybutane-1,2,3-tricarboxylate <=> Pyruvate + Succinate (R00409, EC 4.1.3.30). Catalysed by isocitrate/methylisocitrate lyase: aceA (SR908_03000); methylisocitrate lyase: prpB (SR908_02860).
Propanoyl-CoA <=> Propionyladenylate. Propionyladenylate + CoA <=> AMP + Propanoyl-CoA (R00926, EC 6.2.1.1). Catalysed by acetyl-CoA synthetase: acs (SR908_11785).
Propionyladenylate <=> Propanoate. ATP + Propanoate <=> Diphosphate + Propionyladenylate (R01354, EC 6.2.1.1). Catalysed by acetyl-CoA synthetase: acs.
Enzyme N6-(dihydrolipoyl)lysine => Enzyme N6-(lipoyl)lysine. Enzyme N6-(dihydrolipoyl)lysine + NAD+ <=> Enzyme N6-(lipoyl)lysine + NADH + H+ (R07618, EC 1.8.1.4). Catalysed by dihydrolipoyl dehydrogenase: lpdA (SR908_13760).
3-Oxopropanoate <=> beta-Alanine. L-Alanine + 3-Oxopropanoate <=> Pyruvate + beta-Alanine (R00907, EC 2.6.1.18). Catalysed by beta-alanine--pyruvate transaminase: SR908_13155.
Acetyl-CoA => Malonyl-CoA. ATP + Acetyl-CoA + HCO3- <=> ADP + Orthophosphate + Malonyl-CoA (R00742, EC 6.4.1.2). Catalysed by acetyl-CoA carboxylase, biotin carboxylase subunit: accC (SR908_02155); acetyl-CoA carboxylase carboxyl transferase subunit alpha: accA (SR908_10420); acetyl-CoA carboxylase carboxyl transferase subunit beta: accD (SR908_14005); acetyl-CoA carboxylase biotin carboxyl carrier protein: accB (SR908_02150).
(S)-Methylmalonate semialdehyde => Propanoyl-CoA. (S)-Methylmalonate semialdehyde + CoA + NAD+ <=> Propanoyl-CoA + CO2 + NADH + H+ (R00935, EC 1.2.1.27). Catalysed by malonate-semialdehyde dehydrogenase (acetylating) / methylmalonate-semialdehyde dehydrogenase: SR908_02675, SR908_11560, SR908_13160.
Succinate <=> Succinyl-CoA. ATP + Succinate + CoA <=> ADP + Orthophosphate + Succinyl-CoA (R00405, EC 6.2.1.5). Catalysed by succinyl-CoA synthetase alpha subunit: sucD (SR908_13770); succinyl-CoA synthetase beta subunit: sucC (SR908_13765).

Modules complete in this genome
Methylcitrate cycle (M00982)
